WRKY40 targets
Solanum lycopersicum, PlantRegMap

Transcription factor gene: Solyc06g068460.2
Product: WRKY transcription factor 40
Method: promoter motif matches that lie in conserved elements or pass the FunTFBS conservation filter

Targets with a functional binding site (FunTFBS) (48):
Solyc07g044830.2, Solyc03g034260.1, Solyc03g112960.1, Solyc01g106710.1, Solyc04g083010.2, Solyc03g013390.1, MLO, Solyc09g059590.1, Solyc07g061910.1, Solyc06g010050.1, Solyc01g096460.2, Solyc02g080780.2, Solyc05g050800.2, Solyc03g051730.1, Solyc06g071800.2, Solyc03g046470.2, Solyc11g007380.1, Solyc05g008110.2, Solyc03g119250.2, Solyc12g020020.1, Solyc09g055570.2, Solyc02g063020.1, Solyc00g007060.2, Solyc01g073830.1, Solyc07g008890.1,
Solyc01g007160.2, Solyc12g055690.1, Solyc10g076780.1, Solyc09g030440.1, Solyc06g005620.2, Solyc01g073820.2, Solyc09g091290.1, Solyc02g077960.1, Solyc02g063120.1, Solyc08g069140.2, Solyc07g055970.1, Solyc03g045090.2, Solyc09g075930.1, Solyc05g021360.1, Solyc08g077790.2, Solyc11g068920.1, Solyc02g081430.2, Solyc00g020000.1, Solyc04g079230.2, Solyc01g094860.2, Solyc06g063190.2, Solyc02g080130.2, Solyc02g093480.2

Targets with a motif in a conserved element (141):
Solyc09g074690.2, Solyc02g087100.1, Solyc00g181240.1, Solyc01g079890.2, Solyc07g007350.1, Solyc12g038160.1, Solyc01g073890.2, Solyc09g098600.2, Solyc07g053050.1, Solyc11g012400.1, Solyc01g091840.2, Solyc05g045770.1, Solyc06g073600.2, Solyc08g082460.2, Solyc12g098500.1, Solyc10g080680.1, Solyc04g011520.2, Solyc03g083160.1, Solyc02g032800.1, Solyc07g009290.2, Solyc11g061920.1, Solyc07g009310.2, Solyc01g096930.2, Solyc02g043810.2, Solyc11g068940.1,
Solyc12g043110.1, Solyc10g047290.1, EOL1, Solyc08g076960.1, Solyc01g097200.1, Solyc06g060470.1, Solyc03g062800.1, Solyc03g118940.2, Solyc07g055010.2, Solyc05g045830.1, Solyc10g054180.1, Solyc03g112990.1, Solyc01g090650.1, Solyc11g061840.1, Solyc11g007890.1, Solyc02g089910.1, Solyc11g061780.1, Solyc02g093220.2, Solyc11g030570.1, Solyc00g013100.1, Solyc06g011640.1, Solyc03g062810.1, Solyc09g005040.1, Solyc11g030560.1, Solyc02g089900.1,
Solyc08g075140.1, Solyc11g063460.1, Solyc11g063700.1, Solyc12g096370.1, Solyc06g064900.2, Solyc02g087480.2, Solyc05g026200.1, Solyc01g057080.1, Solyc03g117150.2, Solyc02g082010.1, Solyc07g063830.2, Solyc12g016130.1, Solyc08g013730.2, Solyc07g048110.2, Solyc07g018200.1, Solyc04g078150.2, Solyc12g026410.1, Solyc11g061880.1, Solyc03g082950.2, Solyc02g063200.1, Solyc11g032000.1, Solyc12g038710.1, Solyc10g011690.2, Solyc08g061790.1, Solyc03g097960.1,
Solyc09g082620.2, Solyc01g056810.2, Solyc01g105630.2, Solyc12g009360.1, Solyc10g081790.1, Solyc02g080510.1, Solyc01g009040.2, Solyc06g076100.2, Solyc10g054140.1, Solyc10g047410.1, Solyc01g007000.2, Solyc02g088130.1, Solyc11g061890.1, Solyc05g054780.1, Solyc02g067380.2, Solyc01g007510.1, Solyc11g063450.1, Solyc11g061820.1, Solyc10g011910.2, Solyc03g013280.1, Solyc11g072160.1, Solyc03g083190.1, Solyc02g012020.1, Solyc03g120810.2, LecRK,
Solyc01g007010.2, Solyc10g018670.1, Solyc09g031590.2, Solyc09g098460.1, Solyc11g061870.1, Solyc04g071710.2, Solyc12g077470.1, Solyc08g066130.1, Solyc01g057910.2, Solyc11g009040.1, Solyc11g045480.1, Solyc03g112650.2, Solyc06g054530.2, Solyc03g083010.2, Solyc10g086620.1, Solyc11g061860.1, Solyc10g076660.1, Solyc06g036410.1, Solyc04g005480.1, Solyc02g081450.2, Solyc10g081390.1, Solyc02g080600.1, Solyc10g062070.1, Solyc01g106830.2, THOM1,
Solyc01g086730.2, Solyc03g033810.2, Solyc11g045610.1, Solyc01g104940.1, Solyc03g115030.2, Solyc11g063680.1, Solyc04g080450.1, Lyk7, 5PT4, Solyc10g085990.1, Solyc06g036420.1, Solyc02g080640.2, Solyc12g096470.1, Solyc06g076630.2, Solyc08g081610.2, Solyc01g007530.2
